Organism: Allolucifera butyrica. Proteins placed by automatic annotation (unreviewed entries).

Member: acyl phosphate:glycerol-3-phosphate acyltransferase (EC 2.3.1.275). Genes: plsY (LUCI_1378, A0A498R7B9)
  an acyl phosphate + sn-glycerol 3-phosphate = a 1-acyl-sn-glycero-3-phosphate + phosphate [RHEA:34075]
Member: phosphate acyltransferase (EC 2.3.1.274). Genes: plsX (LUCI_0872, A0A498R5Y8)
  a fatty acyl-[ACP] + phosphate = an acyl phosphate + holo-[ACP] [RHEA:42292]

Pathway: phospholipid metabolism (lipid metabolism) in Allolucifera butyrica.
